A KEGG organism pathway
Organism: Metallosphaera cuprina (Prokaryotes > Archaea > Thermoproteota > Metallosphaera)
Genes are placed on KEGG's reference pathway by orthology. The organism may not use every step.

Genes:
- Mcup_0177: DNA-(apurinic or apyrimidinic site) lyase [K10773; EC 3.2.2.-, 4.2.99.18]
- Mcup_0050: DNA polymerase sliding clamp subunit B [K04802]
- Mcup_0059: DNA polymerase sliding clamp subunit A [K04802]
- Mcup_0441: proliferating cell nuclear antigen [K04802]
- Mcup_1860: flap endonuclease-1 [K04799; EC 3.1.-.-]
- Mcup_1923: ATP-dependent DNA ligase [K10747; EC 6.5.1.1, 6.5.1.6, 6.5.1.7]
- Mcup_0218: phage SPO1 DNA polymerase-related protein [K21929; EC 3.2.2.27]
- Mcup_1377: uracil-DNA glycosylase superfamily protein [K21929; EC 3.2.2.27]
- Mcup_0795: exodeoxyribonuclease III Xth [K01142; EC 3.1.11.2]
- Mcup_1368: endonuclease IV [K01151; EC 3.1.21.2]

The pathway described above: Base excision repair - Metallosphaera cuprina
KEGG pathway mcn03410
Class: Genetic Information Processing > Replication and repair
